One subsystem of EMBL GEMs Tsukamurella paurometabola DSM 20162, a genome-scale metabolic model of Tsukamurella paurometabola DSM 20162: 5 reactions and 4 genes.
The model file names no subsystems; reactions are grouped by the subsystem or pathway that their identifiers have in BiGG, VMH, KEGG or MetaCyc, so a group may be only a fragment of its pathway.

1. Hydroxyacylglutathione hydrolase, EC 3.1.2.6
   H2O + (R)-S-Lactoylglutathione -> Reduced glutathione + H+ + D-Lactate  (cytosol)
   Genes: WP_013125092.1 or WP_013128500.1

2. Methylglyoxal synthase, EC 4.2.3.3
   Dihydroxyacetone phosphate -> Methylglyoxal + Phosphate  (cytosol)
   Genes: none (spontaneous)

3. Aldose reductase (methylglyoxal), EC 1.1.1.-
   H+ + Methylglyoxal + Nicotinamide adenine dinucleotide phosphate - reduced -> Acetol + Nicotinamide adenine dinucleotide phosphate  (cytosol)
   Genes: WP_041944692.1

4. D-Lactaldehyde:NAD+ 1-oxidoreductase, EC 1.1.1.79
   H+ + Methylglyoxal + Nicotinamide adenine dinucleotide - reduced -> D-Lactaldehyde + Nicotinamide adenine dinucleotide  (cytosol)
   Genes: WP_013125181.1

5. Lacaldehyde reductase (R-propane-1,2-diol forming), EC 1.1.1.77
   H+ + D-Lactaldehyde + Nicotinamide adenine dinucleotide - reduced <-> (R)-Propane-1,2-diol + Nicotinamide adenine dinucleotide  (cytosol)

Genes: WP_041944692.1, WP_013125092.1, WP_013128500.1, WP_013125181.1

Subsystem: Methylglyoxal Metabolism